MapMan bin: RNA biosynthesis > RNA polymerase II-dependent transcription > transcription elongation > PAF1C transcription initiation and elongation complex
Species: Oryza sativa ssp. indica
Database: MapMan bin assignment (PLAZA 5.0)
Identifier: 15.3.5.1
Parent bin: RNA biosynthesis > RNA polymerase II-dependent transcription > transcription elongation
Child terms with annotated genes: RNA biosynthesis > RNA polymerase II-dependent transcription > transcription elongation > PAF1C transcription initiation and elongation complex > component ELF7/PAF1 (1); RNA biosynthesis > RNA polymerase II-dependent transcription > transcription elongation > PAF1C transcription initiation and elongation complex > component VIP4/LEO1 (3); RNA biosynthesis > RNA polymerase II-dependent transcription > transcription elongation > PAF1C transcription initiation and elongation complex > component VIP5/RTF1 (1); RNA biosynthesis > RNA polymerase II-dependent transcription > transcription elongation > PAF1C transcription initiation and elongation complex > component VIP6/CTR9 (1); RNA biosynthesis > RNA polymerase II-dependent transcription > transcription elongation > PAF1C transcription initiation and elongation complex > component CDC73/PHP (1); RNA biosynthesis > RNA polymerase II-dependent transcription > transcription elongation > PAF1C transcription initiation and elongation complex > component VIP3/SKI8 (1)

RNA biosynthesis > RNA polymerase II-dependent transcription > transcription elongation > PAF1C transcription initiation and elongation complex > component ELF7/PAF1 (1):
- OsR498G0815226400.01

RNA biosynthesis > RNA polymerase II-dependent transcription > transcription elongation > PAF1C transcription initiation and elongation complex > component VIP4/LEO1 (3):
- OsR498G0307071000.01
- OsR498G0713382800.01
- OsR498G1221937900.01

RNA biosynthesis > RNA polymerase II-dependent transcription > transcription elongation > PAF1C transcription initiation and elongation complex > component VIP5/RTF1 (1):
- OsR498G1221764900.01

RNA biosynthesis > RNA polymerase II-dependent transcription > transcription elongation > PAF1C transcription initiation and elongation complex > component VIP6/CTR9 (1):
OsR498G0714292600.01

RNA biosynthesis > RNA polymerase II-dependent transcription > transcription elongation > PAF1C transcription initiation and elongation complex > component CDC73/PHP (1):
OsR498G0306738200.01

RNA biosynthesis > RNA polymerase II-dependent transcription > transcription elongation > PAF1C transcription initiation and elongation complex > component VIP3/SKI8 (1):
- OsR498G1120683700.01
